Ubiquinone and other terpenoid-quinone biosynthesis - Corynebacterium ihumii
KEGG pathway cihu00130
Organism: Corynebacterium ihumii (Prokaryotes > Bacteria > Actinomycetota > Corynebacterium)
The steps and any description are KEGG's general ones. This genome's genes are matched to them by orthology.
Class: Metabolism > Metabolism of cofactors and vitamins

Menaquinone biosynthesis, chorismate (+ polyprenyl-PP) => menaquinol (module M00116, partly present)
(1) Chorismate <=> Isochorismate (R01717, EC 5.4.4.2). Catalysed by isochorismate synthase: dhbC (CIHUM_04990).
(2) Isochorismate => 2-Succinyl-5-enolpyruvyl-6-hydroxy-3-cyclohexene-1-carboxylate. Isochorismate + 2-Oxoglutarate <=> 2-Succinyl-5-enolpyruvyl-6-hydroxy-3-cyclohexene-1-carboxylate + CO2 (R08165, EC 2.2.1.9). Catalysed by 2-succinyl-5-enolpyruvyl-6-hydroxy-3-cyclohexene-1-carboxylate synthase: menD (CIHUM_01650).
(3) 2-Succinyl-5-enolpyruvyl-6-hydroxy-3-cyclohexene-1-carboxylate => (1R,6R)-6-Hydroxy-2-succinylcyclohexa-2,4-diene-1-carboxylate. Reaction R08166. No gene is listed for this step.
(4) (1R,6R)-6-Hydroxy-2-succinylcyclohexa-2,4-diene-1-carboxylate => 2-Succinylbenzoate. 2-Succinylbenzoate + H2O <=> (1R,6R)-6-Hydroxy-2-succinylcyclohexa-2,4-diene-1-carboxylate (R04031, EC 4.2.1.113). Catalysed by o-succinylbenzoate synthase: catB (CIHUM_01635).
(5) 2-Succinylbenzoate => 2-Succinylbenzoyl-CoA. ATP + 2-Succinylbenzoate + CoA <=> AMP + Diphosphate + 2-Succinylbenzoyl-CoA (R04030, EC 6.2.1.26). Catalysed by o-succinylbenzoate---CoA ligase: menE (CIHUM_01590).
(6) 2-Succinylbenzoyl-CoA <=> 1,4-Dihydroxy-2-naphthoyl-CoA. 2-Succinylbenzoyl-CoA <=> 1,4-Dihydroxy-2-naphthoyl-CoA + H2O (R07263, EC 4.1.3.36). Catalysed by naphthoate synthase: menB (CIHUM_01630).
(7) 1,4-Dihydroxy-2-naphthoyl-CoA => 1,4-Dihydroxy-2-naphthoate. Reaction R07262. No gene is listed for this step.
(8) 1,4-Dihydroxy-2-naphthoate + all-trans-Polyprenyl diphosphate => Demethylmenaquinol. all-trans-Polyprenyl diphosphate + 1,4-Dihydroxy-2-naphthoate <=> Demethylmenaquinol + Diphosphate + CO2 (R10757, EC 2.5.1.74). Catalysed by 1,4-dihydroxy-2-naphthoate polyprenyltransferase: menA (CIHUM_01525).
(9) Demethylmenaquinol => Menaquinol. Demethylmenaquinol + S-Adenosyl-L-methionine <=> Menaquinol + S-Adenosyl-L-homocysteine (R09736, EC 2.1.1.163). Catalysed by demethylmenaquinone methyltransferase / 2-methoxy-6-polyprenyl-1,4-benzoquinol methylase: ubiE (CIHUM_01690).

Further reactions
- 2-Methoxy-6-all-trans-polyprenyl-1,4-benzoquinol => 5-Methoxy-2-methyl-3-(all-trans-polyprenyl)benzene-1,4-diol. S-Adenosyl-L-methionine + 2-Methoxy-6-all-trans-polyprenyl-1,4-benzoquinol <=> S-Adenosyl-L-homocysteine + 5-Methoxy-2-methyl-3-(all-trans-polyprenyl)benzene-1,4-diol (R09737, EC 2.1.1.201). Catalysed by demethylmenaquinone methyltransferase / 2-methoxy-6-polyprenyl-1,4-benzoquinol methylase: ubiE.
- 2-Polyprenyl-6-methoxy-1,4-benzoquinone + S-Adenosyl-L-methionine <=> 2-Polyprenyl-3-methyl-6-methoxy-1,4-benzoquinone + S-Adenosyl-L-homocysteine (R08774). Catalysed by demethylmenaquinone methyltransferase / 2-methoxy-6-polyprenyl-1,4-benzoquinol methylase: ubiE.
